Organism: Magnolia biondii
Source: MapMan bin assignment (PLAZA 5.0)

Genes assigned to this bin (1):
- MBI11_g25049_MAGBIO

MapMan bin: Photosynthesis > photophosphorylation > chlororespiration > NADH dehydrogenase-like (NDH) complex > assembly and maintenance > assembly factor (CRR42)
Identifier: 1.1.8.1.6.9
Parent bin: Photosynthesis > photophosphorylation > chlororespiration > NADH dehydrogenase-like (NDH) complex > assembly and maintenance
